Novobiocin biosynthesis - Parerythrobacter aurantius
KEGG pathway paui00401
Organism: Parerythrobacter aurantius (Prokaryotes > Bacteria > Alphaproteobacteria > Parerythrobacter)
Derived from the reference map by orthology, which does not show that the pathway is active here.
Only part of this genome's gene assignments is listed here.
Class: Metabolism > Biosynthesis of other secondary metabolites

Reactions:
* L-Tyrosine <=> 3-(4-Hydroxyphenyl)pyruvate. L-Tyrosine + 2-Oxoglutarate <=> 3-(4-Hydroxyphenyl)pyruvate + L-Glutamate (R00734, EC 2.6.1.9). Catalysed by histidinol-phosphate aminotransferase: hisC (WAB17_07855).
* Prephenate => 3-(4-Hydroxyphenyl)pyruvate. Prephenate + NAD+ <=> 3-(4-Hydroxyphenyl)pyruvate + CO2 + NADH + H+ (R01728, EC 1.3.1.12). Catalysed by cyclohexadieny/prephenate dehydrogenase: WAB17_07850.
